Pathway: Carbon fixation pathways in prokaryotes - Paraburkholderia dioscoreae
KEGG pathway pdio00720
Organism: Paraburkholderia dioscoreae (Prokaryotes > Bacteria > Betaproteobacteria > Paraburkholderia)
Projected from a reference pathway through KEGG orthologs, so not all of it need apply to this organism.
Class: Metabolism > Energy metabolism

Phosphate acetyltransferase-acetate kinase pathway, acetyl-CoA => acetate (module M00579, complete in this genome)
(1) Acetyl-CoA <=> Acetyl phosphate. Acetyl-CoA + Orthophosphate <=> CoA + Acetyl phosphate (R00230, EC 2.3.1.8). Catalysed by phosphate acetyltransferase: PDMSB3_3091.1.
(2) Acetyl phosphate <=> Acetate. ATP + Acetate <=> ADP + Acetyl phosphate (R00315, EC 2.7.2.1). Catalysed by acetate kinase: ackA (PDMSB3_1764.1), ackA (PDMSB3_3092.1).

Reductive citrate cycle (Arnon-Buchanan cycle) (module M00173, partly present)
(1) Acetyl-CoA => Pyruvate. Reaction R01196 or R10866. No gene is listed for this step.
(2) Pyruvate => Phosphoenolpyruvate. ATP + Pyruvate + H2O <=> AMP + Phosphoenolpyruvate + Orthophosphate (R00199, EC 2.7.9.2). Catalysed by pyruvate, water dikinase: ppsA (PDMSB3_2573). Alternatively: ATP + Pyruvate + Orthophosphate <=> AMP + Phosphoenolpyruvate + Diphosphate (R00206, EC 2.7.9.1). Catalysed by pyruvate, orthophosphate dikinase: PDMSB3_0402.1.
(3) Phosphoenolpyruvate => Oxaloacetate. Orthophosphate + Oxaloacetate <=> H2O + Phosphoenolpyruvate + CO2 (R00345, EC 4.1.1.31). Catalysed by phosphoenolpyruvate carboxylase: ppc (PDMSB3_0971).
(4) Oxaloacetate => (S)-Malate. (S)-Malate + NAD+ <=> Oxaloacetate + NADH + H+ (R00342, EC 1.1.1.37). Catalysed by malate dehydrogenase: mdh (PDMSB3_0152.1).
(5) (S)-Malate <=> Fumarate. (S)-Malate <=> Fumarate + H2O (R01082, EC 4.2.1.2). Catalysed by fumarate hydratase, class I: fumA (PDMSB3_1405); fumarate hydratase, class II: fumC (PDMSB3_3254).
(6) Fumarate <=> Succinate. Quinone + Succinate <=> Hydroquinone + Fumarate (R02164, EC 1.3.5.1). Catalysed by succinate dehydrogenase flavoprotein subunit: sdhA (PDMSB3_0158.1); succinate dehydrogenase iron-sulfur subunit: sdhB (PDMSB3_0159.1); succinate dehydrogenase cytochrome b subunit: PDMSB3_0156.1; succinate dehydrogenase membrane anchor subunit: PDMSB3_0157.1.
(7) Succinate => Succinyl-CoA. ATP + Succinate + CoA <=> ADP + Orthophosphate + Succinyl-CoA (R00405, EC 6.2.1.5). Catalysed by succinyl-CoA synthetase alpha subunit: sucD (PDMSB3_3697); succinyl-CoA synthetase beta subunit: sucC (PDMSB3_3698).
(8) Succinyl-CoA => 2-Oxoglutarate. Reaction R01197. No gene is listed for this step.
(9) 2-Oxoglutarate => Isocitrate. Isocitrate + NADP+ <=> 2-Oxoglutarate + CO2 + NADPH + H+ (R00267, EC 1.1.1.42). Catalysed by isocitrate dehydrogenase: icd (PDMSB3_2875.1), icd (PDMSB3_3566).
(10) Isocitrate => cis-Aconitate. Isocitrate <=> cis-Aconitate + H2O (R01900, EC 4.2.1.3). Catalysed by aconitate hydratase: acnA (PDMSB3_0146.1); aconitate hydratase 2 / 2-methylisocitrate dehydratase: acnB (PDMSB3_1574.1).
(11) cis-Aconitate => Citrate. Citrate <=> cis-Aconitate + H2O (R01325, EC 4.2.1.3). Catalysed by aconitate hydratase: acnA; aconitate hydratase 2 / 2-methylisocitrate dehydratase: acnB.
(12) Citrate => (3S)-Citryl-CoA. Reaction R01322. No gene is listed for this step.
(13) (3S)-Citryl-CoA => Oxaloacetate + Acetyl-CoA. Reaction R00354. No gene is listed for this step.

Further reactions
  Acetyl-CoA => Malonyl-CoA. ATP + Acetyl-CoA + HCO3- <=> ADP + Orthophosphate + Malonyl-CoA (R00742, EC 6.4.1.2). Catalysed by acetyl-CoA carboxylase, biotin carboxylase subunit: accC (PDMSB3_3845); acetyl-CoA carboxylase carboxyl transferase subunit alpha: accA (PDMSB3_2656); acetyl-CoA carboxylase carboxyl transferase subunit beta: accD (PDMSB3_0174.1); acetyl-CoA carboxylase biotin carboxyl carrier protein: accB (PDMSB3_3844).
  3-Methylfumaryl-CoA => (3S)-Citramalyl-CoA. 3-Methylfumaryl-CoA + H2O <=> (3S)-Citramalyl-CoA (R09282, EC 4.2.1.153). Catalysed by 3-methylfumaryl-CoA hydratase: meh (PDMSB3_0487.1).
  Acetoacetyl-CoA => Acetyl-CoA. 2 Acetyl-CoA <=> CoA + Acetoacetyl-CoA (R00238, EC 2.3.1.9). Catalysed by acetyl-CoA C-acetyltransferase: thlA (PDMSB3_0283), bktB (PDMSB3_1066), PDMSB3_1737, PDMSB3_1751, yqeF (PDMSB3_1954), atoB (PDMSB3_1960), thlA (PDMSB3_2650.1), bktB (PDMSB3_3067.1).
  10-Formyltetrahydrofolate => 5,10-Methenyltetrahydrofolate. 5,10-Methenyltetrahydrofolate + H2O <=> 10-Formyltetrahydrofolate + H+ (R01655, EC 3.5.4.9). Catalysed by methylenetetrahydrofolate dehydrogenase (NADP+) / methenyltetrahydrofolate cyclohydrolase: folD (PDMSB3_2884).
  5,10-Methenyltetrahydrofolate => 5,10-Methylenetetrahydrofolate. 5,10-Methylenetetrahydrofolate + NADP+ <=> 5,10-Methenyltetrahydrofolate + NADPH (R01220, EC 1.5.1.5). Catalysed by methylenetetrahydrofolate dehydrogenase (NADP+) / methenyltetrahydrofolate cyclohydrolase: folD.
  5,10-Methylenetetrahydrofolate => 5-Methyltetrahydrofolate. 5-Methyltetrahydrofolate + NAD+ <=> 5,10-Methylenetetrahydrofolate + NADH + H+ (R07168, EC 1.5.1.54). Catalysed by methylenetetrahydrofolate reductase (NADH): metF (PDMSB3_4171).
  Acetate => Acetyl-CoA. ATP + Acetate + CoA <=> AMP + Diphosphate + Acetyl-CoA (R00235, EC 6.2.1.1). Catalysed by acetyl-CoA synthetase: acs (PDMSB3_1434), acsA (PDMSB3_1745), PDMSB3_2024.1, acsA (PDMSB3_2503), PDMSB3_3039.

Modules complete in this genome
  Phosphate acetyltransferase-acetate kinase pathway, acetyl-CoA => acetate (M00579)
